GDP-L-fucose biosynthesis I (from GDP-D-mannose)

Organism: Fragaria vesca subsp. Vesca
Source: Fvesca_vescaCyc enzyme list, placed on PMN pathways by enzyme name (computationally predicted pathway/genome database)

Identifier: PWY-66
Synonyms: GDP-L-fucose biosynthesis I (de novo synthesis)
Pathway class: GDP-sugar Biosynthesis
Linked pathways: GDP-α-D-mannose -> GDP-mannose biosynthesis; GDP-α-D-mannose -> GDP-mannose biosynthesis
Evidence in the reference record: experimental

Summary (from the reference record of this pathway):
General Information: L-Fucose is an important monosaccharide found in a diverse array of organisms. It is a carbohydrate component of bacterial lipopolysaccharides, mammalian and plant glycoproteins (such as the human antigenic glycoproteins or glycolipids of erythrocyte membranes) and various plant cell wall polysaccharides. It is found in xyloglucans and rhamnogalacturonans I and II. Fucosylation is performed by fucosyltransferases which require the activated form GDP-L-fucose (GDP-Fuc) as the donor substrate. The formation of UDP-Fuc occurs via two routes: a) a de novo synthesis route from GDP-D-mannose (this pathway), and b) a salvage pathway leading to the formation of UDP-Fuc from free L-fucose (GDP-L-fucose biosynthesis II (from L-fucose)). Key Notes on the Enzymes: The de novo synthesis of GDP-Fuc from GDP-D-mannose (GDP-Man) comprises three catalytic steps, a 4,6-dehydration, a 3,5-epimerization, and a 4-reduction. The first reaction step is catalyzed by GDP-D-mannose-4,6-dehydratase which involved the formation of the intermediate GDP-4-keto-6-deoxy-D-mannose. In Arabidopsis, the MUR1 encodes a protein which was shown to possess this catalytic activity. In Arabidopsis, E.coli and humans, the second and third reactions steps have been shown to be catalyzed by a single bifunctional polypeptide: GDP-4-keto-6-deoxymannose-3,5-epimerase-4-reductase [PMID 12881408, 9525924, 8910301]. The coexpression of Arabidopsis thaliana MUR1 and GER1 (encoding for GDP-4-keto-6-deoxymannose-3,5-epimerase-4-reductase) genes in yeast cells led to the production of GDP-Fuc from GDP-Man [PMID 12881408].

Steps:
1. GDP-α-D-mannose => GDP-4-dehydro-α-D-rhamnose + H2O (EC 4.2.1.47; GDPMANDEHYDRA-RXN)
   enzyme: GDP-mannose 4,6-dehydratase, encoded by FvH4_1g12010, FvH4_1g15471, FvH4_2g13942
2. GDP-4-dehydro-α-D-rhamnose => GDP-4-dehydro-6-deoxy-β-L-galactose (EC 5; FCLEPIM-RXN)
   enzyme: GDP-L-fucose synthase, encoded by FvH4_4g08850
3. GDP-4-dehydro-6-deoxy-β-L-galactose + NADPH + H+ => GDP-β-L-fucose + NADP+ (EC 1; FCLREDUCT-RXN)
   enzyme: GDP-L-fucose synthase, encoded by FvH4_4g08850

Genes (4): FvH4_1g12010, FvH4_1g15471, FvH4_2g13942, FvH4_4g08850
